Purine metabolism - Thermodesulfobium acidiphilum
KEGG pathway taci00230
Organism: Thermodesulfobium acidiphilum (Prokaryotes > Bacteria > Thermodesulfobiota > Thermodesulfobium)
Genes are placed on KEGG's reference pathway by orthology. The organism may not use every step.
Only part of this genome's gene assignments is listed here.
Class: Metabolism > Nucleotide metabolism

Guanine ribonucleotide biosynthesis, IMP => GDP,GTP (module M00050, complete in this genome)
1) IMP => Xanthosine 5'-phosphate. IMP + NAD+ + H2O <=> Xanthosine 5'-phosphate + NADH + H+ (R01130, EC 1.1.1.205). Catalysed by IMP dehydrogenase: TDSAC_1265.
2) Xanthosine 5'-phosphate => GMP. ATP + Xanthosine 5'-phosphate + Ammonia <=> AMP + Diphosphate + GMP (R01230, EC 6.3.5.2). Catalysed by GMP synthase (glutamine-hydrolysing): TDSAC_1264. Alternatively: ATP + Xanthosine 5'-phosphate + L-Glutamine + H2O <=> AMP + Diphosphate + GMP + L-Glutamate (R01231, EC 6.3.5.2). Catalysed by GMP synthase (glutamine-hydrolysing): TDSAC_1264.
3) GMP <=> GDP. ATP + GMP <=> ADP + GDP (R00332, EC 2.7.4.8). Catalysed by guanylate kinase: TDSAC_1074.
4) GDP <=> GTP. ATP + GDP <=> ADP + GTP (R00330, EC 2.7.4.6). Catalysed by nucleoside-diphosphate kinase: TDSAC_1785.

Adenine ribonucleotide biosynthesis, IMP => ADP,ATP (module M00049, complete in this genome)
1) IMP => N6-(1,2-Dicarboxyethyl)-AMP. GTP + IMP + L-Aspartate <=> GDP + Orthophosphate + N6-(1,2-Dicarboxyethyl)-AMP (R01135, EC 6.3.4.4). Catalysed by adenylosuccinate synthase: TDSAC_0951.
2) N6-(1,2-Dicarboxyethyl)-AMP => AMP. N6-(1,2-Dicarboxyethyl)-AMP <=> Fumarate + AMP (R01083, EC 4.3.2.2). Catalysed by adenylosuccinate lyase: TDSAC_0110.
3) AMP <=> ADP. ATP + AMP <=> 2 ADP (R00127, EC 2.7.4.3). Catalysed by adenylate kinase: TDSAC_1574.
4) ADP <=> ATP. ATP + NDP <=> ADP + Nucleoside triphosphate (R00331, EC 2.7.4.6). Catalysed by nucleoside-diphosphate kinase: TDSAC_1785.

De novo purine biosynthesis, PRPP + glutamine => IMP (module M00048, partly present)
1) 5-Phospho-alpha-D-ribose 1-diphosphate + L-Glutamine => 5-Phosphoribosylamine. 5-Phosphoribosylamine + Diphosphate + L-Glutamate <=> L-Glutamine + 5-Phospho-alpha-D-ribose 1-diphosphate + H2O (R01072, EC 2.4.2.14). Catalysed by amidophosphoribosyltransferase: TDSAC_0588.
2) 5-Phosphoribosylamine => 5'-Phosphoribosylglycinamide. ATP + 5-Phosphoribosylamine + Glycine <=> ADP + Orthophosphate + 5'-Phosphoribosylglycinamide (R04144, EC 6.3.4.13). Catalysed by phosphoribosylamine---glycine ligase: TDSAC_0592.
3) 5'-Phosphoribosylglycinamide => 5'-Phosphoribosyl-N-formylglycinamide. 10-Formyltetrahydrofolate + 5'-Phosphoribosylglycinamide <=> Tetrahydrofolate + 5'-Phosphoribosyl-N-formylglycinamide (R04325, EC 2.1.2.2). Catalysed by phosphoribosylglycinamide formyltransferase 1: TDSAC_0590.
4) 5'-Phosphoribosyl-N-formylglycinamide => 2-(Formamido)-N1-(5'-phosphoribosyl)acetamidine. ATP + 5'-Phosphoribosyl-N-formylglycinamide + L-Glutamine + H2O <=> ADP + Orthophosphate + 2-(Formamido)-N1-(5'-phosphoribosyl)acetamidine + L-Glutamate (R04463, EC 6.3.5.3). Catalysed by phosphoribosylformylglycinamidine synthase: TDSAC_1210.
5) 2-(Formamido)-N1-(5'-phosphoribosyl)acetamidine => Aminoimidazole ribotide. ATP + 2-(Formamido)-N1-(5'-phosphoribosyl)acetamidine <=> ADP + Orthophosphate + Aminoimidazole ribotide (R04208, EC 6.3.3.1). Catalysed by phosphoribosylformylglycinamidine cyclo-ligase: TDSAC_0589.
6) Aminoimidazole ribotide => 5-Carboxyamino-1-(5-phospho-D-ribosyl)imidazole. Reaction R07404.
7) 5-Carboxyamino-1-(5-phospho-D-ribosyl)imidazole <=> 1-(5-Phospho-D-ribosyl)-5-amino-4-imidazolecarboxylate (R07405, EC 5.4.99.18). Catalysed by 5-(carboxyamino)imidazole ribonucleotide mutase: TDSAC_0593.
8) 1-(5-Phospho-D-ribosyl)-5-amino-4-imidazolecarboxylate <=> 1-(5'-Phosphoribosyl)-5-amino-4-(N-succinocarboxamide)-imidazole. ATP + 1-(5-Phospho-D-ribosyl)-5-amino-4-imidazolecarboxylate + L-Aspartate <=> ADP + Orthophosphate + 1-(5'-Phosphoribosyl)-5-amino-4-(N-succinocarboxamide)-imidazole (R04591, EC 6.3.2.6). Catalysed by phosphoribosylaminoimidazole-succinocarboxamide synthase: TDSAC_0111.
9) 1-(5'-Phosphoribosyl)-5-amino-4-(N-succinocarboxamide)-imidazole <=> 1-(5'-Phosphoribosyl)-5-amino-4-imidazolecarboxamide. 1-(5'-Phosphoribosyl)-5-amino-4-(N-succinocarboxamide)-imidazole <=> Fumarate + 1-(5'-Phosphoribosyl)-5-amino-4-imidazolecarboxamide (R04559, EC 4.3.2.2). Catalysed by adenylosuccinate lyase: TDSAC_0110.
10) 1-(5'-Phosphoribosyl)-5-amino-4-imidazolecarboxamide => 1-(5'-Phosphoribosyl)-5-formamido-4-imidazolecarboxamide. 10-Formyltetrahydrofolate + 1-(5'-Phosphoribosyl)-5-amino-4-imidazolecarboxamide <=> Tetrahydrofolate + 1-(5'-Phosphoribosyl)-5-formamido-4-imidazolecarboxamide (R04560, EC 2.1.2.3). Catalysed by phosphoribosylaminoimidazolecarboxamide formyltransferase / IMP cyclohydrolase: TDSAC_0591.
11) 1-(5'-Phosphoribosyl)-5-formamido-4-imidazolecarboxamide <=> IMP. IMP + H2O <=> 1-(5'-Phosphoribosyl)-5-formamido-4-imidazolecarboxamide (R01127, EC 3.5.4.10). Catalysed by phosphoribosylaminoimidazolecarboxamide formyltransferase / IMP cyclohydrolase: TDSAC_0591.

Adenine ribonucleotide degradation, AMP => Urate (module M00958, partly present)
1) AMP => IMP. Reaction R00181.
2) IMP => Inosine. IMP + H2O <=> Inosine + Orthophosphate (R01126, EC 3.1.3.5, 3.1.3.-). Catalysed by 5'/3'-nucleotidase: TDSAC_1228; GMP/IMP 5'-nucleotidase: TDSAC_1168.
3) From the substrate of step 1: AMP => Adenosine. AMP + H2O <=> Adenosine + Orthophosphate (R00183, EC 3.1.3.5). Catalysed by 5'/3'-nucleotidase: TDSAC_1228.
4) Adenosine => Inosine. Adenosine + H2O <=> Inosine + Ammonia (R01560, EC 3.5.4.4). Catalysed by purine-nucleoside/S-methyl-5'-thioadenosine phosphorylase / adenosine deaminase: TDSAC_0856.
5) Inosine <=> Hypoxanthine. Inosine + Orthophosphate <=> Hypoxanthine + alpha-D-Ribose 1-phosphate (R01863, EC 2.4.2.1). Catalysed by purine-nucleoside phosphorylase: TDSAC_1052; purine-nucleoside/S-methyl-5'-thioadenosine phosphorylase / adenosine deaminase: TDSAC_0856.
6) Hypoxanthine => Xanthine. Reaction R01768 or R01769.
7) Xanthine => Urate. Reaction R02103 or R02107.

Guanine ribonucleotide degradation, GMP => Urate (module M00959, partly present)
1) GMP => Guanosine. GMP + H2O <=> Guanosine + Orthophosphate (R01227, EC 3.1.3.5, 3.1.3.-). Catalysed by 5'/3'-nucleotidase: TDSAC_1228; GMP/IMP 5'-nucleotidase: TDSAC_1168.
2) Guanosine <=> Guanine. Guanosine + Orthophosphate <=> Guanine + alpha-D-Ribose 1-phosphate (R02147, EC 2.4.2.1). Catalysed by purine-nucleoside phosphorylase: TDSAC_1052; purine-nucleoside/S-methyl-5'-thioadenosine phosphorylase / adenosine deaminase: TDSAC_0856.
3) Guanine => Xanthine. Reaction R01676.
4) Xanthine => Urate. Reaction R02103 or R02107.

Further reactions
D-Ribose 5-phosphate => 5-Phospho-alpha-D-ribose 1-diphosphate. ATP + D-Ribose 5-phosphate <=> AMP + 5-Phospho-alpha-D-ribose 1-diphosphate (R01049, EC 2.7.6.1). Catalysed by ribose-phosphate pyrophosphokinase: TDSAC_0236.
Hypoxanthine => IMP. IMP + Diphosphate <=> Hypoxanthine + 5-Phospho-alpha-D-ribose 1-diphosphate (R01132, EC 2.4.2.8). Catalysed by hypoxanthine phosphoribosyltransferase: TDSAC_0701.
Adenine <=> Deoxyadenosine. Deoxyadenosine + Orthophosphate <=> Adenine + 2-Deoxy-D-ribose 1-phosphate (R02557, EC 2.4.2.1). Catalysed by purine-nucleoside phosphorylase: TDSAC_1052.
dAMP <=> dADP. ATP + dAMP <=> ADP + dADP (R01547, EC 2.7.4.3). Catalysed by adenylate kinase: TDSAC_1574.
dADP <=> dATP. ATP + dADP <=> ADP + dATP (R01137, EC 2.7.4.6). Catalysed by nucleoside-diphosphate kinase: TDSAC_1785.
dAMP <=> Deoxyadenosine. dAMP + H2O <=> Deoxyadenosine + Orthophosphate (R02088, EC 3.1.3.5). Catalysed by 5'/3'-nucleotidase: TDSAC_1228.
Deoxyinosine <=> Hypoxanthine. Deoxyinosine + Orthophosphate <=> Hypoxanthine + 2-Deoxy-D-ribose 1-phosphate (R02748, EC 2.4.2.1). Catalysed by purine-nucleoside phosphorylase: TDSAC_1052.
Inosine <=> IMP. ATP + Inosine <=> ADP + IMP (R01131, EC 2.7.1.73). Catalysed by nucleoside kinase: TDSAC_0711.
Adenosine <=> Adenine. Adenosine + Orthophosphate <=> Adenine + alpha-D-Ribose 1-phosphate (R01561, EC 2.4.2.1). Catalysed by purine-nucleoside phosphorylase: TDSAC_1052; purine-nucleoside/S-methyl-5'-thioadenosine phosphorylase / adenosine deaminase: TDSAC_0856.
Xanthine => Xanthosine 5'-phosphate. Xanthosine 5'-phosphate + Diphosphate <=> Xanthine + 5-Phospho-alpha-D-ribose 1-diphosphate (R02142, EC 2.4.2.8). Catalysed by hypoxanthine phosphoribosyltransferase: TDSAC_0701.
Xanthosine 5'-phosphate => Xanthosine. Xanthosine 5'-phosphate + H2O <=> Xanthosine + Orthophosphate (R02719, EC 3.1.3.5). Catalysed by 5'/3'-nucleotidase: TDSAC_1228.
Xanthosine <=> Xanthine. Xanthosine + Orthophosphate <=> Xanthine + alpha-D-Ribose 1-phosphate (R02297, EC 2.4.2.1). Catalysed by purine-nucleoside phosphorylase: TDSAC_1052.
Allantoate => (S)-Ureidoglycine. Allantoate + H2O <=> (S)-Ureidoglycine + Ammonia + CO2 (R02423, EC 3.5.3.9). Catalysed by allantoate deiminase: TDSAC_1594.
ATP => AMP. ATP + H2O <=> AMP + Diphosphate (R00087, EC 3.6.1.9). Catalysed by nucleoside triphosphate diphosphatase: TDSAC_0458.
3',5'-Cyclic AMP => AMP. 3',5'-Cyclic AMP + H2O <=> AMP (R00191, EC 3.1.4.53). Catalysed by 3',5'-cyclic-AMP phosphodiesterase: TDSAC_1029.
ATP => dATP. ATP + Formate <=> dATP + CO2 + H2O (R11634, EC 1.1.98.6). Catalysed by ribonucleoside-triphosphate reductase (formate): TDSAC_0776.
GMP <=> Guanosine. ATP + Guanosine <=> ADP + GMP (R01228, EC 2.7.1.73). Catalysed by nucleoside kinase: TDSAC_0711.
Guanine => GMP. GMP + Diphosphate <=> Guanine + 5-Phospho-alpha-D-ribose 1-diphosphate (R01229, EC 2.4.2.8). Catalysed by hypoxanthine phosphoribosyltransferase: TDSAC_0701.
dGDP <=> dGTP. ATP + dGDP <=> ADP + dGTP (R01857, EC 2.7.4.6). Catalysed by nucleoside-diphosphate kinase: TDSAC_1785.
dGTP => dGMP. dGTP + H2O <=> dGMP + Diphosphate (R01855, EC 3.6.1.-). Catalysed by XTP/dITP diphosphohydrolase: TDSAC_1128.
dGMP <=> Deoxyguanosine. dGMP + H2O <=> Deoxyguanosine + Orthophosphate (R01968, EC 3.1.3.5). Catalysed by 5'/3'-nucleotidase: TDSAC_1228.
dGMP <=> dGDP. ATP + dGMP <=> ADP + dGDP (R02090, EC 2.7.4.8). Catalysed by guanylate kinase: TDSAC_1074.
N6-Succino-2-amino-2'-deoxyadenylate => dZMP. N6-Succino-2-amino-2'-deoxyadenylate <=> dZMP + Fumarate (R12851, EC 4.3.2.2). Catalysed by adenylosuccinate lyase: TDSAC_0110.
dZMP => dZDP. dZMP + ATP <=> dZDP + ADP (R12852, EC 2.7.4.8). Catalysed by guanylate kinase: TDSAC_1074.
dZDP => dZTP. dZDP + ATP <=> dZTP + ADP (R12853, EC 2.7.4.6). Catalysed by nucleoside-diphosphate kinase: TDSAC_1785.
Deoxyguanosine <=> Guanine. Deoxyguanosine + Orthophosphate <=> Guanine + 2-Deoxy-D-ribose 1-phosphate (R01969, EC 2.4.2.1). Catalysed by purine-nucleoside phosphorylase: TDSAC_1052.
dGTP => Deoxyguanosine. dGTP + H2O <=> Deoxyguanosine + Triphosphate (R01856, EC 3.1.5.1). Catalysed by dGTPase: TDSAC_1468.
GTP => GMP. GTP + H2O <=> GMP + Diphosphate (R00426, EC 3.6.1.9). Catalysed by nucleoside triphosphate diphosphatase: TDSAC_0458.
GTP => Guanosine 3'-diphosphate 5'-triphosphate. ATP + GTP <=> AMP + Guanosine 3'-diphosphate 5'-triphosphate (R00429, EC 2.7.6.5). Catalysed by GTP diphosphokinase / guanosine-3',5'-bis(diphosphate) 3'-diphosphatase: TDSAC_0190.
Guanosine 3'-diphosphate 5'-triphosphate <=> Guanosine 3',5'-bis(diphosphate). Guanosine 3'-diphosphate 5'-triphosphate + H2O <=> Guanosine 3',5'-bis(diphosphate) + Orthophosphate (R03409, EC 3.6.1.11, 3.6.1.40). Catalysed by exopolyphosphatase / guanosine-5'-triphosphate,3'-diphosphate pyrophosphatase: TDSAC_0321, TDSAC_0323.
Guanosine 3',5'-bis(diphosphate) <=> GDP. Guanosine 3',5'-bis(diphosphate) + H2O <=> GDP + Diphosphate (R00336, EC 3.1.7.2). Catalysed by GTP diphosphokinase / guanosine-3',5'-bis(diphosphate) 3'-diphosphatase: TDSAC_0190.
GTP => dGTP. GTP + Formate <=> dGTP + CO2 + H2O (R11633, EC 1.1.98.6). Catalysed by ribonucleoside-triphosphate reductase (formate): TDSAC_0776.
IDP <=> ITP. ATP + IDP <=> ADP + ITP (R00722, EC 2.7.4.6). Catalysed by nucleoside-diphosphate kinase: TDSAC_1785.
ITP => IMP. ITP + H2O <=> IMP + Diphosphate (R00720, EC 3.6.1.66). Catalysed by XTP/dITP diphosphohydrolase: TDSAC_1128; nucleoside triphosphate diphosphatase: TDSAC_0458.
ADP-ribose => D-Ribose 5-phosphate. ADP-ribose + H2O <=> AMP + D-Ribose 5-phosphate (R01054, EC 3.6.1.13, 3.6.1.-). Catalysed by ADP-ribose diphosphatase: TDSAC_0668.
XTP => Xanthosine 5'-phosphate. XTP + H2O <=> Xanthosine 5'-phosphate + Diphosphate (R02720, EC 3.6.1.66). Catalysed by XTP/dITP diphosphohydrolase: TDSAC_1128.
dIDP <=> dITP. ATP + dIDP <=> ADP + dITP (R03530, EC 2.7.4.6). Catalysed by nucleoside-diphosphate kinase: TDSAC_1785.
dITP => 2'-Deoxyinosine 5'-phosphate. dITP + H2O <=> 2'-Deoxyinosine 5'-phosphate + Diphosphate (R03531, EC 3.6.1.66). Catalysed by XTP/dITP diphosphohydrolase: TDSAC_1128.
2',3'-Cyclic AMP => 3'-AMP. 2',3'-Cyclic AMP + H2O <=> 3'-AMP (R03537, EC 3.1.4.16). Catalysed by 2',3'-cyclic-nucleotide 2'-phosphodiesterase: TDSAC_0141.
3'-AMP => Adenosine. 3'-AMP + H2O <=> Adenosine + Orthophosphate (R01562, EC 3.1.3.6). Catalysed by 5'/3'-nucleotidase: TDSAC_1228.
2',3'-Cyclic GMP => Guanosine 3'-phosphate. 2',3'-Cyclic GMP + H2O <=> Guanosine 3'-phosphate (R05135, EC 3.1.4.16). Catalysed by 2',3'-cyclic-nucleotide 2'-phosphodiesterase: TDSAC_0141.
Guanosine 3'-phosphate => Guanosine. Guanosine 3'-phosphate + H2O <=> Guanosine + Orthophosphate (R02148, EC 3.1.3.6). Catalysed by 5'/3'-nucleotidase: TDSAC_1228.
Sulfate => Adenylyl sulfate. ATP + Sulfate <=> Diphosphate + Adenylyl sulfate (R00529, EC 2.7.7.4). Catalysed by sulfate adenylyltransferase: TDSAC_1573.
Adenylyl sulfate => 3'-Phosphoadenylyl sulfate. ATP + Adenylyl sulfate <=> ADP + 3'-Phosphoadenylyl sulfate (R00509, EC 2.7.1.25). Catalysed by adenylylsulfate kinase: TDSAC_0152.

Modules complete in this genome
Adenine ribonucleotide biosynthesis, IMP => ADP,ATP (M00049)
Guanine ribonucleotide biosynthesis, IMP => GDP,GTP (M00050)
PRPP biosynthesis, ribose-5P => PRPP (M00005)
